One subsystem of AGORA2 Corynebacterium coyleae UMB0147 16933 8 1 1, a genome-scale metabolic model of Corynebacterium coyleae UMB0147 16933 8 1 1, version 2.01: 12 reactions and 13 genes.

- N6-(1,2-Dicarboxyethyl)-AMP <=> AMP + Fumarate in the cytosol. adenylsuccinate lyase (EC 4.3.2.2), encoded by CYJ45_RS08735.
- (S)-2-[5-Amino-1-(5-phospho-D-ribosyl)imidazole-4-carboxamido]succinate <=> 5-Amino-1-(5-Phospho-D-ribosyl)imidazole-4-carboxamide + Fumarate in the cytosol. adenylosuccinate lyase (EC 4.3.2.2), encoded by CYJ45_RS08735.
- 10-Formyltetrahydrofolate + 5-Amino-1-(5-Phospho-D-ribosyl)imidazole-4-carboxamide <=> 5-Formamido-1-(5-phospho-D-ribosyl)imidazole-4-carboxamide + 5,6,7,8-Tetrahydrofolate in the cytosol. Phosphoribosylaminoimidazolecarboxamide Formyltransferase (EC 2.1.2.3), encoded by CYJ45_RS02090 and CYJ45_RS02090.
- H2O + IMP <=> 5-Formamido-1-(5-phospho-D-ribosyl)imidazole-4-carboxamide in the cytosol. IMP Cyclohydrolase (EC 2.1.2.3, 3.5.4.10), encoded by CYJ45_RS02090 and CYJ45_RS02090.
- L-glutamine + H2O + 5-Phospho-alpha-D-ribose 1-diphosphate => L-glutamate + Diphosphate + 5-Phospho-beta-D-ribosylamine in the cytosol. Glutamine Phosphoribosyldiphosphate Amidotransferase (EC 2.4.2.14), encoded by CYJ45_RS08805.
- ATP + Glycine + 5-Phospho-beta-D-ribosylamine => ADP + N1-(5-Phospho-D-ribosyl)glycinamide + H+ + phosphate in the cytosol. phosphoribosylglycinamide synthetase (EC 6.3.4.13), encoded by CYJ45_RS08730.
- 10-Formyltetrahydrofolate + N1-(5-Phospho-D-ribosyl)glycinamide => N2-Formyl-N1-(5-phospho-D-ribosyl)glycinamide + H+ + 5,6,7,8-Tetrahydrofolate in the cytosol. phosphoribosylglycinamide formyltransferase, irreversible (EC 2.1.2.2), encoded by CYJ45_RS02095.
- ATP + N2-Formyl-N1-(5-phospho-D-ribosyl)glycinamide + L-glutamine + H2O => ADP + 2-(Formamido)-N1-(5-phospho-D-ribosyl)acetamidine + L-glutamate + H+ + phosphate in the cytosol. Phosphoribosylformylglycinamidine Synthase (EC 6.3.5.3), encoded by CYJ45_RS08785 and CYJ45_RS08790 and CYJ45_RS08780.
- ATP + 2-(Formamido)-N1-(5-phospho-D-ribosyl)acetamidine => ADP + 5-amino-1-(5-phospho-D-ribosyl)imidazole + 2 H+ + phosphate in the cytosol. phosphoribosylaminoimidazole synthase (EC 6.3.3.1), encoded by CYJ45_RS08810.
- 5-amino-1-(5-phospho-D-ribosyl)imidazole + ATP + Bicarbonate => 5-amino-1-(5-phospho-D-ribosyl)imidazole-4-carboxylate + ADP + H+ + phosphate in the cytosol. Phosphoribosylaminoimidazole carboxylase (EC 4.1.1.21), encoded by CYJ45_RS05175 and CYJ45_RS05170.
- 5-amino-1-(5-phospho-D-ribosyl)imidazole-4-carboxylate + L-aspartate + ATP => (S)-2-[5-Amino-1-(5-phospho-D-ribosyl)imidazole-4-carboxamido]succinate + ADP + H+ + phosphate in the cytosol. phosphoribosylaminoimidazolesuccinocarboxamide synthase (EC 6.3.2.6), encoded by CYJ45_RS08745.
- ATP + Formate + N1-(5-Phospho-D-ribosyl)glycinamide => ADP + N2-Formyl-N1-(5-phospho-D-ribosyl)glycinamide + H+ + phosphate in the cytosol. GAR transformylase-T (EC 2.1.2.-), encoded by CYJ45_RS08255.

Genes: CYJ45_RS08735, CYJ45_RS02090, CYJ45_RS05175, CYJ45_RS05170, CYJ45_RS02095, CYJ45_RS08255, CYJ45_RS08805, CYJ45_RS08730, CYJ45_RS08810, CYJ45_RS08745, CYJ45_RS08785, CYJ45_RS08790, CYJ45_RS08780

Subsystem: Purine synthesis